Organism: Magnolia biondii
Source: MapMan bin assignment (PLAZA 5.0)

Genes assigned to this bin (1):
- MBI17_g13973_MAGBIO

MapMan bin: Coenzyme metabolism > chlorophyll metabolism > chlorophyll biosynthesis > magnesium-chelatase complex > component CHLH
Identifier: 7.13.1.1.2
Parent bin: Coenzyme metabolism > chlorophyll metabolism > chlorophyll biosynthesis > magnesium-chelatase complex
